# Butanoate metabolism - Chelativorans sp. AA-79
KEGG pathway chea00650
Organism: Chelativorans sp. AA-79 (Prokaryotes > Bacteria > Alphaproteobacteria > Chelativorans)
The steps and any description are KEGG's general ones. This genome's genes are matched to them by orthology.
Class: Metabolism > Carbohydrate metabolism

## GABA (gamma-Aminobutyrate) shunt (module M00027, partly present)
1) L-Glutamate => 4-Aminobutanoate. Reaction R00261. No gene is listed for this step.
2) 4-Aminobutanoate <=> Succinate semialdehyde. 4-Aminobutanoate + Pyruvate <=> Succinate semialdehyde + L-Alanine (R10178, EC 2.6.1.96). Catalysed by 4-aminobutyrate---pyruvate transaminase: PVE73_21580.
3) Succinate semialdehyde => Succinate. Succinate semialdehyde + NAD+ + H2O <=> Succinate + NADH + H+ (R00713, EC 1.2.1.16). Catalysed by succinate-semialdehyde dehydrogenase / glutarate-semialdehyde dehydrogenase: PVE73_05945, PVE73_11225. Alternatively: Succinate semialdehyde + NADP+ + H2O <=> Succinate + NADPH + H+ (R00714, EC 1.2.1.16, 1.2.1.79). Catalysed by succinate-semialdehyde dehydrogenase / glutarate-semialdehyde dehydrogenase: PVE73_05945, PVE73_11225.

## Ketone body biosynthesis, acetyl-CoA => acetoacetate/3-hydroxybutyrate/acetone (module M00088, partly present)
1) Acetyl-CoA <=> Acetoacetyl-CoA. 2 Acetyl-CoA <=> CoA + Acetoacetyl-CoA (R00238, EC 2.3.1.9). Catalysed by acetyl-CoA C-acetyltransferase: PVE73_00995, PVE73_02595, PVE73_10990, PVE73_24105.
2) Acetoacetyl-CoA + Acetyl-CoA => (S)-3-Hydroxy-3-methylglutaryl-CoA. Reaction R01978. No gene is listed for this step.
3) (S)-3-Hydroxy-3-methylglutaryl-CoA => Acetoacetate + Acetyl-CoA. Reaction R01360. No gene is listed for this step.
4) Acetoacetate <=> (R)-3-Hydroxybutanoate. (R)-3-Hydroxybutanoate + NAD+ <=> Acetoacetate + NADH + H+ (R01361, EC 1.1.1.30). Catalysed by 3-hydroxybutyrate dehydrogenase: PVE73_01750, PVE73_18425, PVE73_21865, PVE73_24450, PVE73_27455.
5) From the product of step 3: Acetoacetate => Acetone. Acetoacetate <=> Acetone + CO2 (R01366, EC 4.1.1.4). Catalysed by acetoacetate decarboxylase: PVE73_26490.

## Further reactions
* Acetoacetate => Acetoacetyl-CoA. ATP + Acetoacetate + CoA <=> AMP + Diphosphate + Acetoacetyl-CoA (R01357, EC 6.2.1.16). Catalysed by acetoacetyl-CoA synthetase: PVE73_22555.
* Propan-2-ol <=> Acetone. Propan-2-ol + NAD+ <=> Acetone + NADH + H+ (R10703, EC 1.1.1.-). Catalysed by alcohol dehydrogenase: PVE73_11530.
* Succinate <=> Fumarate. Quinone + Succinate <=> Hydroquinone + Fumarate (R02164, EC 1.3.5.1). Catalysed by succinate dehydrogenase flavoprotein subunit: sdhA (PVE73_02950); succinate dehydrogenase iron-sulfur subunit: PVE73_02945; succinate dehydrogenase cytochrome b subunit: sdhC (PVE73_02960); succinate dehydrogenase membrane anchor subunit: sdhD (PVE73_02955).
* Pyruvate => (S)-2-Acetolactate. (S)-2-Acetolactate + CO2 <=> 2 Pyruvate (R00226, EC 2.2.1.6). Catalysed by acetolactate synthase I/II/III large subunit: PVE73_08580, PVE73_09580, PVE73_10480, PVE73_10885, PVE73_14040; acetolactate synthase I/III small subunit: ilvN (PVE73_10890).
* (R)-Acetoin <=> (R,R)-Butane-2,3-diol. (R,R)-Butane-2,3-diol + NAD+ <=> (R)-Acetoin + NADH + H+ (R02946, EC 1.1.1.4). Catalysed by meso-butanediol dehydrogenase / (S,S)-butanediol dehydrogenase / diacetyl reductase: PVE73_21680, PVE73_27350.
* Diacetyl => (R)-Acetoin. (R)-Acetoin + NAD+ <=> Diacetyl + NADH + H+ (R02855, EC 1.1.1.303). Catalysed by meso-butanediol dehydrogenase / (S,S)-butanediol dehydrogenase / diacetyl reductase: PVE73_21680, PVE73_27350.
* Diacetyl => (S)-Acetoin. Diacetyl + NADH + H+ <=> (S)-Acetoin + NAD+ (R09078, EC 1.1.1.304). Catalysed by meso-butanediol dehydrogenase / (S,S)-butanediol dehydrogenase / diacetyl reductase: PVE73_21680, PVE73_27350.
* (S)-Acetoin <=> (S,S)-Butane-2,3-diol. (S,S)-Butane-2,3-diol + NAD+ <=> (S)-Acetoin + NADH + H+ (R03707, EC 1.1.1.76). Catalysed by meso-butanediol dehydrogenase / (S,S)-butanediol dehydrogenase / diacetyl reductase: PVE73_21680, PVE73_27350.
* Crotonoyl-CoA <=> (S)-3-Hydroxybutanoyl-CoA. (S)-3-Hydroxybutanoyl-CoA <=> Crotonoyl-CoA + H2O (R03026, EC 4.2.1.17). Catalysed by enoyl-CoA hydratase: PVE73_25860; 3-hydroxyacyl-CoA dehydrogenase / enoyl-CoA hydratase / 3-hydroxybutyryl-CoA epimerase: PVE73_10995, PVE73_24100.
* (S)-3-Hydroxybutanoyl-CoA <=> Acetoacetyl-CoA. (S)-3-Hydroxybutanoyl-CoA + NAD+ <=> Acetoacetyl-CoA + NADH + H+ (R01975, EC 1.1.1.35). Catalysed by 3-hydroxyacyl-CoA dehydrogenase / enoyl-CoA hydratase / 3-hydroxybutyryl-CoA epimerase: PVE73_10995, PVE73_24100; 3-hydroxyacyl-CoA dehydrogenase: PVE73_22005, PVE73_23850.
* (S)-3-Hydroxybutanoyl-CoA <=> Acetoacetyl-CoA. (S)-3-Hydroxybutanoyl-CoA + NADP+ <=> Acetoacetyl-CoA + NADPH + H+ (R01976, EC 1.1.1.157). Catalysed by 3-hydroxybutyryl-CoA dehydrogenase: PVE73_03810, PVE73_27615.
* (S)-3-Hydroxybutanoyl-CoA <=> (R)-3-Hydroxybutanoyl-CoA (R03276, EC 5.1.2.3). Catalysed by 3-hydroxyacyl-CoA dehydrogenase / enoyl-CoA hydratase / 3-hydroxybutyryl-CoA epimerase: PVE73_10995, PVE73_24100.
* (R)-3-Hydroxybutanoyl-CoA <=> Acetoacetyl-CoA. (R)-3-Hydroxybutanoyl-CoA + NADP+ <=> Acetoacetyl-CoA + NADPH + H+ (R01977, EC 1.1.1.36). Catalysed by acetoacetyl-CoA reductase: phbB (PVE73_02600).
* (R)-3-Hydroxybutanoyl-CoA <=> Poly-beta-hydroxybutyrate. n (R)-3-Hydroxybutanoyl-CoA <=> Poly-beta-hydroxybutyrate + n CoA (R04254, EC 2.3.1.304). Catalysed by poly[(R)-3-hydroxyalkanoate] polymerase subunit PhaC: phaC (PVE73_15900).
* Poly-beta-hydroxybutyrate <=> (R)-3-((R)-3-Hydroxybutanoyloxy)butanoate. Poly-beta-hydroxybutyrate + H2O <=> Poly[(R)-3-hydroxybutanoate]x + (R)-3-((R)-3-Hydroxybutanoyloxy)butanoate (R05118, EC 3.1.1.75). Catalysed by poly(3-hydroxybutyrate) depolymerase: PVE73_18900.
* 2-Hydroxyglutarate <=> 2-Hydroxyglutaryl-CoA. Acetyl-CoA + 2-Hydroxyglutarate <=> Acetate + 2-Hydroxyglutaryl-CoA (R04000, EC 2.8.3.12). Catalysed by glutaconate CoA-transferase, subunit A: PVE73_04215, PVE73_09610, PVE73_14050, PVE73_14075, PVE73_14085, PVE73_14100; glutaconate CoA-transferase, subunit B: PVE73_04210, PVE73_09605, PVE73_14045, PVE73_14080, PVE73_14095.
* meso-2,3-Butanediol <=> (R)-Acetoin. meso-2,3-Butanediol + NAD+ <=> (R)-Acetoin + NADH + H+ (R10505, EC 1.1.1.-). Catalysed by meso-butanediol dehydrogenase / (S,S)-butanediol dehydrogenase / diacetyl reductase: PVE73_21680, PVE73_27350.

## Compounds on the reference map, across all species
Pyruvate; Acetyl-CoA; L-Glutamate; 2-Oxoglutarate; Succinate; Succinyl-CoA; Fumarate; Methanol; Butanoyl-CoA; Acetoacetate; Acetone; Succinate semialdehyde; Butanoic acid; Acetoacetyl-CoA; 4-Aminobutanoate; (S)-3-Hydroxy-3-methylglutaryl-CoA; (R)-Malate; Diacetyl; (R)-Acetoin; Crotonoyl-CoA; 4-Hydroxybutanoic acid; (R)-3-Hydroxybutanoate; (S)-3-Hydroxybutanoyl-CoA; Maleic acid; Butanal; (S)-Acetoin; Propan-2-ol; Vinylacetyl-CoA; Glutaconyl-1-CoA; Butanoylphosphate; 2-Hydroxyglutarate; (R,R)-Butane-2,3-diol; (S,S)-Butane-2,3-diol; 2-Hydroxyglutaryl-CoA; (R)-3-Hydroxybutanoyl-CoA; (R)-3-((R)-3-Hydroxybutanoyloxy)butanoate; (S)-2-Acetolactate; 1-Butanol; Poly-beta-hydroxybutyrate; 3-Butynoate; 3-Butyn-1-al; 3-Butyn-1-ol; 4-Hydroxybutyryl-CoA; Methyl acetate; meso-2,3-Butanediol; Propane; Butane

## Related pathways
* Glycolysis / Gluconeogenesis; Citrate cycle (TCA cycle); Alanine, aspartate and glutamate metabolism; Arginine and proline metabolism; Pyruvate metabolism; Vitamin B6 metabolism
